Organism: Candidatus Desulforudis audaxviator MP104C, genome GCF_000018425.1 (Clostridia); 5 of 9 orthologous groups of one pathway present.

- UbiA, 4-hydroxybenzoate polyprenyltransferase (COG0382; EC 2.5.1.39): DAUD_RS05485 (WP_012302186.1, 284 aa)
  an all-trans-polyprenyl diphosphate + 4-hydroxybenzoate = a 4-hydroxy-3-(all-trans-polyprenyl)benzoate + diphosphate
- UbiD, 3-polyprenyl-4-hydroxybenzoate decarboxylase catalytic subunit (COG0043; EC 4.1.1.98): DAUD_RS00905 (WP_012301326.1, 589 aa)
  a 4-hydroxy-3-(all-trans-polyprenyl)benzoate + H(+) = a 2-(all-trans-polyprenyl)phenol + CO2
- UbiX, 3-polyprenyl-4-hydroxybenzoate decarboxylase partner subunit (COG0163; EC 2.5.1.129): DAUD_RS02485 (WP_012301617.1, 207 aa)
  dimethylallyl phosphate + FMNH2 = prenylated FMNH2 + phosphate
- AarF, Probable protein kinase of UbiI (COG0661): DAUD_RS04310 (WP_012301955.1, 555 aa), DAUD_RS08765 (WP_012302811.1, 557 aa)
- UbiG, 2-polyprenyl-6-hydroxyphenol methylase (COG2227; EC 2.1.1.222): DAUD_RS08975 (WP_012302850.1, 298 aa)
  a 3-(all-trans-polyprenyl)benzene-1,2-diol + S-adenosyl-L-methionine = a 2-methoxy-6-(all-trans-polyprenyl)phenol + S-adenosyl-L-homocysteine + H(+)
Not found in this genome: UbiC (COG3161), UbiH (COG0654), COQ7 (COG2941), COQ4 (COG5031)

Pathway or system: Ubiquinone biosynthesis.
